Carbapenem biosynthesis - Hahella aquimaris
KEGG pathway hahh00332
Organism: Hahella aquimaris (Prokaryotes > Bacteria > other Gammaproteobacteria > Hahella)
Projected from a reference pathway through KEGG orthologs, so not all of it need apply to this organism.
Class: Metabolism > Biosynthesis of other secondary metabolites

[Reactions]
- L-Glutamate => L-Glutamyl 5-phosphate. ATP + L-Glutamate <=> ADP + L-Glutamyl 5-phosphate (R00239, EC 2.7.2.11). Catalysed by glutamate 5-kinase: proB (O5O45_30450).
- L-Glutamyl 5-phosphate => L-Glutamate 5-semialdehyde. L-Glutamate 5-semialdehyde + Orthophosphate + NADP+ <=> L-Glutamyl 5-phosphate + NADPH + H+ (R03313, EC 1.2.1.41). Catalysed by glutamate-5-semialdehyde dehydrogenase: O5O45_30950.
